Acylcarnitine 2-propylpent-4-enoylcarnitine (SMP0123562, PW125018)

Organism: Homo sapiens
Category: Metabolic

Description:
2-propylpent-4-enoylcarnitine is an acylcarnitine. The general role of acylcarnitines is to transport acyl-groups, organic acids and fatty acids, from the cytoplasm into the mitochondria so that they can be broken down to produce energy. As part of this process, 2-propylpent-4-enoic acid is first transported into the cell via the long-chain fatty acid transport protein 1 (FATP1). Once inside the cell it undergoes a reaction to form an acyl-CoA derivative called 2-propylpent-4-enoyl-CoA. This reaction is facilitated by the long-chain fatty-acid CoA ligase 1 protein, which adds a CoA moiety to appropriate acyl groups. Many acyl-CoA groups will then further react with other zwitterionic compounds such as carnitine (to form acylcarnitines) and amino acids (to form acyl amides). The carnitine needed to form acylcarnitines inside the cell is transported into the cell by the organic cation/carnitine transporter 2. In forming an acylcarnitine derivative, 2-propylpent-4-enoyl-CoA reacts with L-carnitine to form 2-propylpent-4-enoylcarnitine. This reaction is catalyzed by carnitine O-palmitoyltransferase. This enzyme resides in the mitochondrial outer membrane. While this reaction takes place, the 2-propylpent-4-enoylcarnitine is moved into the mitochondrial intermembrane space. Following the reaction, the newly synthesized acylcarnitine is transported into the mitochondrial matrix by a mitochondrial carnitine/acylcarnitine carrier protein found in the mitochondrial inner membrane. Once in the matrix, 2-propylpent-4-enoylcarnitine can react with the carnitine O-palmitoyltransferase 2 enzyme found in the mitochondrial inner membrane to once again form 2-propylpent-4-enoyl-CoA and L-carnitine. 2-propylpent-4-enoyl-CoA then enters into the mitochondrial beta-oxidation pathway to form aceytl-CoA. Acetyl-CoA can go on to enter the TCA cycle, or it can react with L-carnitine to form L-acetylcarnitine in a reaction catalyzed by Carnitine O-acetyltransferase. This reaction can occur in both directions, and L-acetylcarnitine and CoA can react to form acetyl-CoA and L-carnitine in certain circumstances. Finally, acetyl-CoA in the cytosol can be catalyzed by acetyl-CoA carboxylase 1 to form malonyl-CoA, which inhibits the action of carnitine O-palmitoyltransferase 1, thereby preventing 2-propylpent-4-enoylcarnitine from forming and thereby preventing it from being transported into the mitochondria.

Reactions among these elements:
1. Malonyl-CoA => Acetyl-CoA + Carbon dioxide; catalysed by Malonyl-CoA decarboxylase, mitochondrial (MLYCD)
2. Acetyl-CoA + L-Carnitine <=> L-Acetylcarnitine + Coenzyme A; catalysed by Carnitine O-acetyltransferase (CRAT)
3. L-Acetylcarnitine + L-Carnitine => Acetyl-CoA + Coenzyme A; catalysed by Carnitine O-acetyltransferase (CRAT)
4. Acetyl-CoA => Malonyl-CoA; catalysed by Acetyl-CoA carboxylase 1 (ACACA)

Proteins:
Carnitine O-palmitoyltransferase 1, liver isoform (CPT1A, P50416); Long-chain fatty acid transport protein 1 (SLC27A1, Q6PCB7); Mitochondrial carnitine/acylcarnitine carrier protein (SLC25A20, O43772); Long-chain-fatty-acid--CoA ligase 1 (ACSL1, P33121); Acetyl-CoA carboxylase 1 (ACACA, Q13085); Malonyl-CoA decarboxylase, mitochondrial (MLYCD, O95822); Carnitine O-palmitoyltransferase 2, mitochondrial (CPT2, P23786); Carnitine O-acetyltransferase (CRAT, P43155); Transporter

Genes in the diagram:
SLC22A5

Compounds and other labels in the diagram:
Acetyl-CoA; Adenosine monophosphate; Adenosine triphosphate; Biotin; Carbon dioxide; Coenzyme A; Fatty Acids; L-Acetylcarnitine; L-Carnitine; Magnesium; Malonyl-CoA; Manganese; Pyrophosphate

References:
PMID 1607358, PMID 8584017, PMID 14702039, PMID 12189492, PMID 7892212